A KEGG organism pathway
Organism: Dyella terrae (Prokaryotes > Bacteria > other Gammaproteobacteria > Dyella)
Derived from the reference map by orthology, which does not show that the pathway is active here.

## Reactions
* N-Acylsphingosine => Glucosylceramide. UDP-glucose + N-Acylsphingosine <=> UDP + Glucosylceramide (R01497, EC 2.4.1.80). Catalysed by ceramide glucosyltransferase: DYST_00510.
* Digalactosylceramide => Galactosylceramide. Digalactosylceramide + H2O <=> Galactosylceramide + D-Galactose (R04019, EC 3.2.1.22). Catalysed by alpha-galactosidase: DYST_00574.
* Glucosylceramide => N-Acylsphingosine. Glucosylceramide + H2O <=> D-Glucose + N-Acylsphingosine (R01498, EC 3.2.1.45). Catalysed by glucosylceramidase: DYST_02658.
* Gangliotriaosylceramide-II3 sulfate => Lactosylceramide sulfate. Gangliotriaosylceramide-II3 sulfate + H2O <=> Lactosylceramide sulfate + N-Acetyl-D-galactosamine (R12963, EC 3.2.1.52). Catalysed by hexosaminidase: DYST_02840, DYST_00560.
* Globoside => alpha-D-Galactosyl-(1->4)-beta-D-galactosyl-(1->4)-beta-D-glucosyl-(1<->1)-ceramide. alpha-D-Galactosyl-(1->4)-beta-D-galactosyl-(1->4)-beta-D-glucosyl-(1<->1)-ceramide + N-Acetyl-D-galactosamine <=> Globoside + H2O (R04184, EC 3.2.1.52). Catalysed by hexosaminidase: DYST_02840, DYST_00560.
* alpha-D-Galactosyl-(1->4)-beta-D-galactosyl-(1->4)-beta-D-glucosyl-(1<->1)-ceramide => Lactosylceramide. alpha-D-Galactosyl-(1->4)-beta-D-galactosyl-(1->4)-beta-D-glucosyl-(1<->1)-ceramide + H2O <=> D-Galactose + Lactosylceramide (R03618, EC 3.2.1.22). Catalysed by alpha-galactosidase: DYST_00574.
* N-Acetyl-D-galactosaminyl-(N-acetylneuraminyl)-D-galactosyl-D-glucosylceramide => GM3. N-Acetyl-D-galactosaminyl-(N-acetylneuraminyl)-D-galactosyl-D-glucosylceramide + H2O <=> GM3 + N-Acetyl-D-galactosamine (R04586, EC 3.2.1.52). Catalysed by hexosaminidase: DYST_02840, DYST_00560.
* GA2 => Lactosylceramide. GA2 + H2O <=> Lactosylceramide + N-Acetyl-D-galactosamine (R03492, EC 3.2.1.52). Catalysed by hexosaminidase: DYST_02840, DYST_00560.
* D-Glucosylsphingosine => Sphingosine. D-Glucosylsphingosine + H2O <=> D-Glucose + Sphingosine (R13178, EC 3.2.1.45). Catalysed by glucosylceramidase: DYST_02658.

The pathway described above: Sphingolipid metabolism - Dyella terrae
KEGG pathway dta00600
Class: Metabolism > Lipid metabolism
